A KEGG organism pathway
Organism: Shouchella hunanensis (Prokaryotes > Bacteria > Bacilli > Shouchella)
Genes are placed on KEGG's reference pathway by orthology. The organism may not use every step.

Reaction sequence 1 (genes listed for only part of it)
(1) Geranylgeranyl diphosphate => Prephytoene diphosphate. 2 Geranylgeranyl diphosphate <=> Diphosphate + Prephytoene diphosphate (R02065, EC 2.5.1.32). Catalysed by 15-cis-phytoene synthase: PQ477_16755.
(2) Prephytoene diphosphate => 15-cis-Phytoene. Prephytoene diphosphate <=> Diphosphate + 15-cis-Phytoene (R04218, EC 2.5.1.32). Catalysed by 15-cis-phytoene synthase: PQ477_16755.
(3) 15-cis-Phytoene => 15,9'-dicis-Phytofluene. Reaction R09653. No gene is listed for this step.
(4) 15,9'-dicis-Phytofluene => 9,15,9'-tricis-zeta-Carotene. Reaction R09654. No gene is listed for this step.
(5) 9,15,9'-tricis-zeta-Carotene => 9,9'-dicis-zeta-Carotene. Reaction R09655. No gene is listed for this step.
(6) 9,9'-dicis-zeta-Carotene => 7,9,9'-tricis-Neurosporene. Reaction R09656. No gene is listed for this step.
(7) 7,9,9'-tricis-Neurosporene => 7,9,7',9'-tetracis-Lycopene. Reaction R09658. No gene is listed for this step.
(8) 7,9,7',9'-tetracis-Lycopene => Lycopene. Reaction R07512. No gene is listed for this step.
(9) From the product of step 2: 15-cis-Phytoene => all-trans-Phytofluene. 15-cis-Phytoene + Acceptor <=> all-trans-Phytofluene + Reduced acceptor (R09692, EC 1.3.99.28, 1.3.99.29, 1.3.99.31). Catalysed by phytoene desaturase: crtI (PQ477_16745), crtI (PQ477_16750).
(10) all-trans-Phytofluene => all-trans-zeta-Carotene. all-trans-Phytofluene + Acceptor <=> all-trans-zeta-Carotene + Reduced acceptor (R04787, EC 1.3.99.28, 1.3.99.29, 1.3.99.31). Catalysed by phytoene desaturase: crtI.
(11) all-trans-zeta-Carotene => all-trans-Neurosporene. all-trans-zeta-Carotene + Reduced acceptor + Oxygen <=> all-trans-Neurosporene + 2 H2O + Acceptor (R04798, EC 1.3.99.26, 1.3.99.28, 1.3.99.31). Catalysed by phytoene desaturase: crtI.
(12) all-trans-Neurosporene => Lycopene. all-trans-Neurosporene + Reduced acceptor + Oxygen <=> Lycopene + Acceptor + 2 H2O (R04800, EC 1.3.99.26, 1.3.99.31). Catalysed by phytoene desaturase: crtI.

Further reactions
  Dihydroisopentenyldehydrorhodopin => Isopentenyldehydrorhodopin. Dihydroisopentenyldehydrorhodopin + Acceptor <=> Isopentenyldehydrorhodopin + Reduced acceptor (R12708, EC 1.3.99.37). Catalysed by 1-hydroxy-2-isopentenylcarotenoid 3,4-desaturase: crtI (PQ477_16765).
  Dihydrobisanhydrobacterioruberin => Bisanhydrobacterioruberin. Dihydrobisanhydrobacterioruberin + Acceptor <=> Bisanhydrobacterioruberin + Reduced acceptor (R12709, EC 1.3.99.37). Catalysed by 1-hydroxy-2-isopentenylcarotenoid 3,4-desaturase: crtI.
  trans,trans-Farnesyl diphosphate => Presqualene diphosphate. 2 trans,trans-Farnesyl diphosphate <=> Diphosphate + Presqualene diphosphate (R00702, EC 2.5.1.96). Catalysed by 4,4'-diapophytoene synthase: PQ477_11055.
  Presqualene diphosphate => 4,4'-Diapophytoene. Presqualene diphosphate <=> 4,4'-Diapophytoene + Diphosphate (R09793, EC 2.5.1.96). Catalysed by 4,4'-diapophytoene synthase: PQ477_11055.
  4,4'-Diaponeurosporen-4-al => 4,4'-Diaponeurosporenic acid. 4,4'-Diaponeurosporen-4-al + Reduced acceptor + Oxygen <=> 4,4'-Diaponeurosporenic acid + Acceptor + H2O (R09728, EC 1.2.99.-). Catalysed by diapolycopene oxygenase: crtI (PQ477_07380).
  Prephytoene diphosphate => 15-cis-Phytoene. Prephytoene diphosphate <=> all-trans-Phytoene + Diphosphate (R07270, EC 2.5.1.32). Catalysed by 15-cis-phytoene synthase: PQ477_16755.
  4,4'-Diaponeurosporene => 4,4'-Diaponeurosporenic acid. 4,4'-Diaponeurosporene + 3 Reduced acceptor + 3 Oxygen <=> 4,4'-Diaponeurosporenic acid + 3 Acceptor + 4 H2O (R07654). Catalysed by diapolycopene oxygenase: crtI.
  4,4'-Diapolycopene => 4,4'-Diapolycopenedial. 4,4'-Diapolycopene + 4 Reduced acceptor + 4 Oxygen <=> 4,4'-Diapolycopenedial + 4 Acceptor + 6 H2O (R09671, EC 1.14.99.44). Catalysed by diapolycopene oxygenase: crtI.

The pathway described above: Carotenoid biosynthesis - Shouchella hunanensis
KEGG pathway shua00906
Class: Metabolism > Metabolism of terpenoids and polyketides

Modules complete in this genome
  Lycopene biosynthesis, geranylgeranyl-PP => lycopene (M00097)
